Organism: Diaporthe helianthi. Proteins placed by automatic annotation (unreviewed entries).

Sub-pathway: CDP-diacylglycerol from sn-glycerol 3-phosphate
Step 3 of 3: phosphatidate cytidylyltransferase (EC 2.7.7.41). Genes: DHEL01_v202863 (A0A2P5I8A2)
  a 1,2-diacyl-sn-glycero-3-phosphate + CTP + H(+) = a CDP-1,2-diacyl-sn-glycerol + diphosphate [RHEA:16229]

Not placed at a step:
Other members. Genes: DHEL01_v201243 (A0A2P5ICW1)

Pathway: CDP-diacylglycerol biosynthesis (phospholipid metabolism) in Diaporthe helianthi.
